# Ribosome - Amycolatopsis mediterranei S699
KEGG pathway amm03010
Organism: Amycolatopsis mediterranei S699 (Prokaryotes > Bacteria > Actinomycetota > Amycolatopsis)
Genes are placed on KEGG's reference pathway by orthology. The organism may not use every step.
Class: Genetic Information Processing > Translation

Genes
  rpsA (AMES_6039): 30S ribosomal protein S1 [K02945]
  rpsB (AMES_1958): 30S ribosomal protein S2 [K02967]
  rpsC (AMES_0681): 30S ribosomal protein S3 [K02982]
  rpsD (AMES_0705): 30S ribosomal protein S4 [K02986]
  rpsE (AMES_0692): 30S ribosomal protein S5 [K02988]
  rpsF (AMES_9158): 30S ribosomal protein S6 [K02990]
  rpsG (AMES_0671): 30S ribosomal protein S7 [K02992]
  rpsH (AMES_0689): 30S ribosomal protein S8 [K02994]
  rpsI (AMES_0725): 30S ribosomal protein S9 [K02996]
  rpsJ (AMES_0674): 30S ribosomal protein S10 [K02946]
  rpsK (AMES_0704): 30S ribosomal protein S11 [K02948]
  rpsL (AMES_0670): 30S ribosomal protein S12 [K02950]
  rpsM (AMES_0702): 30S ribosomal protein S13 [K02952]
  rpsN (AMES_4943): 30S ribosomal protein S14 [K02954]
  rpsN (AMES_0688): 30S ribosomal protein S14 [K02954]
  rpsO (AMES_6228): 30S ribosomal protein S15 [K02956]
  rpsP (AMES_1942): 30S ribosomal protein S16 [K02959]
  rpsQ (AMES_0684): 30S ribosomal protein S17 [K02961]
  rpsR (AMES_9160): 30S ribosomal protein S18 [K02963]
  rpsS (AMES_0679): 30S ribosomal protein S19 [K02965]
  rpsT (AMES_6586): 30S ribosomal protein S20 [K02968]
  rplA (AMES_0594): 50S ribosomal protein L1 [K02863]
  rplB (AMES_0678): 50S ribosomal protein L2 [K02886]
  rplC (AMES_0675): 50S ribosomal protein L3 [K02906]
  rplD (AMES_0676): 50S ribosomal protein L4 [K02926]
  rplE (AMES_0687): 50S ribosomal protein L5 [K02931]
  rplF (AMES_0690): 50S ribosomal protein L6 [K02933]
  rplL (AMES_0598): 50S ribosomal protein L7/L12 [K02935]
  rplI (AMES_9161): 50S ribosomal protein L9 [K02939]
  rplJ (AMES_0597): 50S ribosomal protein L10 [K02864]
  rplK (AMES_8627): 50S ribosomal protein L11 [K02867]
  rplK (AMES_0593): 50S ribosomal protein L11 [K02867]
  rplM (AMES_0724): 50S ribosomal protein L13 [K02871]
  rplN (AMES_0685): 50S ribosomal protein L14 [K02874]
  rplO (AMES_0694): 50S ribosomal protein L15 [K02876]
  rplP (AMES_0682): 50S ribosomal protein L16 [K02878]
  rplQ (AMES_0707): 50S ribosomal protein L17 [K02879]
  rplR (AMES_0691): 50S ribosomal protein L18 [K02881]
  rplS (AMES_1947): 50S ribosomal protein L19 [K02884]
  rplT (AMES_5969): 50S ribosomal protein L20 [K02887]
  rplU (AMES_6607): 50S ribosomal protein L21 [K02888]
  rplV (AMES_0680): 50S ribosomal protein L22 [K02890]
  rplW (AMES_0677): 50S ribosomal protein L23 [K02892]
  rplX (AMES_0686): 50S ribosomal protein L24 [K02895]
  rplY (AMES_8112): 50S ribosomal protein L25 [K02897]
  rpmA (AMES_6606): 50S ribosomal protein L27 [K02899]
  rpmB (AMES_1738): 50S ribosomal protein L28 [K02902]
  rpmC (AMES_0683): 50S ribosomal protein L29 [K02904]
  rpmD (AMES_0693): 50S ribosomal protein L30 [K02907]
  rpmE (AMES_4945): 50S ribosomal protein L31 [K02909]
  rpmE (AMES_7674): 50S ribosomal protein L31 [K02909]
  rpmF (AMES_4946): 50S ribosomal protein L32 [K02911]
  rpmF (AMES_1782): 50S ribosomal protein L32 [K02911]
  rpmG (AMES_4944): 50S ribosomal protein L33 [K02913]
  rpmG (AMES_0584): 50S ribosomal protein L33 [K02913]
  rpmH (AMES_9227): 50S ribosomal protein L34 [K02914]
  rpmI (AMES_5970): 50S ribosomal protein L35 [K02916]
  rpmJ (AMES_5882): 50S ribosomal protein L36 [K02919]
  rpmJ (AMES_0701): 50S ribosomal protein L36 [K02919]
  rrs (AMES_R16): 16S ribosomal RNA [K01977]
  rrs (AMES_R25): 16S ribosomal RNA [K01977]
  rrs (AMES_R49): 16S ribosomal RNA [K01977]
  rrs (AMES_R39): 16S ribosomal RNA [K01977]
  rrl (AMES_R38): 23S ribosomal RNA [K01980]
  rrl (AMES_R48): 23S ribosomal RNA [K01980]
  rrl (AMES_R26): 23S ribosomal RNA [K01980]
  rrl (AMES_R17): 23S ribosomal RNA [K01980]
  rrf (AMES_R18): 5S ribosomal RNA [K01985]
  rrf (AMES_R27): 5S ribosomal RNA [K01985]
  rrf (AMES_R47): 5S ribosomal RNA [K01985]
  rrf (AMES_R37): 5S ribosomal RNA [K01985]
